Galactose metabolism in Haloechinothrix aidingensis

Class: Carbohydrate metabolism. Proteins placed by automatic annotation (unreviewed entries).

Member: UDP-glucose 4-epimerase (EC 5.1.3.2). Genes: galE (H0B56_09120, A0A838A8J3)
  UDP-alpha-D-glucose = UDP-alpha-D-galactose [RHEA:22168]
